CDP-diacylglycerol biosynthesis in Rissa tridactyla

Class: Phospholipid metabolism. Proteins placed by automatic annotation (unreviewed entries).

Sub-pathway: CDP-diacylglycerol from sn-glycerol 3-phosphate
Step 3 of 3: phosphatidate cytidylyltransferase (EC 2.7.7.41). Genes: Cds1 (RISTRI_R02040, A0A7L3TAI5)
  a 1,2-diacyl-sn-glycero-3-phosphate + CTP + H(+) = a CDP-1,2-diacyl-sn-glycerol + diphosphate [RHEA:16229]
  1-hexadecanoyl-2-(5Z,8Z,11Z,14Z-eicosatetraenoyl)-sn-glycero-3-phosphate + CTP + H(+) = 1-hexadecanoyl-2-(5Z,8Z,11Z,14Z-eicosatetraenoyl)-sn-glycero-3-cytidine-5'-diphosphate + diphosphate [RHEA:45652]
  1-octadecanoyl-2-(5Z,8Z,11Z,14Z-eicosatetraenoyl)-sn-glycero-3-phosphate + CTP + H(+) = 1-octadecanoyl-2-(5Z,8Z,11Z,14Z-eicosatetraenoyl)-sn-glycero-3-cytidine-5'-diphosphate + diphosphate [RHEA:45648]
  1-octadecanoyl-2-(9Z-octadecenoyl)-sn-glycero-3-phosphate + CTP + H(+) = 1-octadecanoyl-2-(9Z-octadecenoyl)-sn-glycero-3-cytidine-5'-diphosphate + diphosphate [RHEA:45664]
  1-octadecanoyl-2-(4Z,7Z,10Z,13Z,16Z,19Z-docosahexaenoyl)-sn-glycero-3-phosphate + CTP + H(+) = 1-octadecanoyl-2-(4Z,7Z,10Z,13Z,16Z,19Z-docosahexaenoyl)-sn-glycero-3-cytidine-5'-diphosphate + diphosphate [RHEA:45668]
  1,2-di-(9Z-octadecenoyl)-sn-glycero-3-phosphate + CTP + H(+) = 1,2-di-(9Z-octadecenoyl)-sn-glycero-3-cytidine-5'-diphosphate + diphosphate [RHEA:45676]
  1,2-di-(9Z,12Z-octadecadienoyl)-sn-glycero-3-phosphate + CTP + H(+) = 1,2-di-(9Z,12Z-octadecadienoyl)-sn-glycero-3-cytidine-5'-diphosphate + diphosphate [RHEA:45672]
  1-octadecanoyl-2-(9Z,12Z-octadecadienoyl)-sn-glycero-3-phosphate + CTP + H(+) = 1-octadecanoyl-2-(9Z,12Z-octadecadienoyl)-sn-glycero-3-cytidine-5'-diphosphate + diphosphate [RHEA:45660]
  1,2-di-(5Z,8Z,11Z,14Z)-eicosatetraenoyl-sn-glycero-3-phosphate + CTP + H(+) = 1,2-di-(5Z,8Z,11Z,14Z-eicosatetraenoyl)-sn-glycero-3-cytidine-5'-diphosphate + diphosphate [RHEA:45656]
Step 3 of 3: phosphatidate cytidylyltransferase (EC 2.7.7.41). Genes: Cds2 (RISTRI_R13544, A0A7L3TCL1)
  a 1,2-diacyl-sn-glycero-3-phosphate + CTP + H(+) = a CDP-1,2-diacyl-sn-glycerol + diphosphate [RHEA:16229]
  1-octadecanoyl-2-(4Z,7Z,10Z,13Z,16Z,19Z-docosahexaenoyl)-sn-glycero-3-phosphate + CTP + H(+) = 1-octadecanoyl-2-(4Z,7Z,10Z,13Z,16Z,19Z-docosahexaenoyl)-sn-glycero-3-cytidine-5'-diphosphate + diphosphate [RHEA:45668]
  1-hexadecanoyl-2-(5Z,8Z,11Z,14Z-eicosatetraenoyl)-sn-glycero-3-phosphate + CTP + H(+) = 1-hexadecanoyl-2-(5Z,8Z,11Z,14Z-eicosatetraenoyl)-sn-glycero-3-cytidine-5'-diphosphate + diphosphate [RHEA:45652]
  1,2-di-(9Z,12Z-octadecadienoyl)-sn-glycero-3-phosphate + CTP + H(+) = 1,2-di-(9Z,12Z-octadecadienoyl)-sn-glycero-3-cytidine-5'-diphosphate + diphosphate [RHEA:45672]
  1-octadecanoyl-2-(9Z-octadecenoyl)-sn-glycero-3-phosphate + CTP + H(+) = 1-octadecanoyl-2-(9Z-octadecenoyl)-sn-glycero-3-cytidine-5'-diphosphate + diphosphate [RHEA:45664]
  1,2-di-(9Z-octadecenoyl)-sn-glycero-3-phosphate + CTP + H(+) = 1,2-di-(9Z-octadecenoyl)-sn-glycero-3-cytidine-5'-diphosphate + diphosphate [RHEA:45676]
  1-octadecanoyl-2-(5Z,8Z,11Z,14Z-eicosatetraenoyl)-sn-glycero-3-phosphate + CTP + H(+) = 1-octadecanoyl-2-(5Z,8Z,11Z,14Z-eicosatetraenoyl)-sn-glycero-3-cytidine-5'-diphosphate + diphosphate [RHEA:45648]
  1,2-di-(5Z,8Z,11Z,14Z)-eicosatetraenoyl-sn-glycero-3-phosphate + CTP + H(+) = 1,2-di-(5Z,8Z,11Z,14Z-eicosatetraenoyl)-sn-glycero-3-cytidine-5'-diphosphate + diphosphate [RHEA:45656]
  1-octadecanoyl-2-(9Z,12Z-octadecadienoyl)-sn-glycero-3-phosphate + CTP + H(+) = 1-octadecanoyl-2-(9Z,12Z-octadecadienoyl)-sn-glycero-3-cytidine-5'-diphosphate + diphosphate [RHEA:45660]

Not placed at a step:
Other members. Genes: Tamm41 (RISTRI_R08448, A0A7L3TDY0)
